Pathway: Morphine addiction - Propithecus coquereli (Coquerel's sifaka)
KEGG pathway pcoq05032
Organism: Propithecus coquereli (Coquerel's sifaka) (Eukaryotes > Animals > Mammals > Primates)
Derived from the reference map by orthology, which does not show that the pathway is active here.
Class: Human Diseases > Substance dependence

Morphine is an alkaloid from the plant extracts of opium poppy. Although morphine is highly effective for the treatment of pain, it is also known to be intensely addictive. We now know that the most important brain-reward circuit involves dopamine (DA) -containing neurons in the ventral tegmental area (VTA) of the midbrain and their target areas in the limbic forebrain, in particular, the nucleus accumbens (NAc) and frontal regions of cerebral cortex. Morphine can cause indirect excitation of VTA dopamine neurons by reducing inhibitory synaptic transmission mediated by GABAergic neurons. The chronic use of morphine is characterized by adaptive changes in neurons and neuronal communication; such adaptations (e.g., 'superactivation' of adenylyl cyclase) must underlie altered behaviour associated with morphine dependence and withdrawal syndrome, as well as drug-induced craving and relapse to drug use.

Interactions and regulation (reference wiring, genes placed by orthology)
- Key: -> activation, -| inhibition, => induced expression, =| repressed expression, --- binding, -+- dissociation, ..> indirect effect, -/- lost interaction, ... state change.
- 4-Aminobutanoate -> GABRA2 group (GABRA2, GABRA4, GABRA6, GABRA1, GABRA5, GABRA3, GABRB1, GABRB2, GABRB3, GABRG1, GABRG3, GABRD, GABRE, GABRQ, GABRP, GABRR1, GABRR2, GABRR3); GABBR2/GABBR1
- GABBR2/GABBR1 -> GNAI3 group (GNAI3, GNAI1, GNAI2, GNAO1, GNB1, GNB2, GNB3, GNB4, GNB5, GNG2, GNG3, GNG4, GNG5, 105812945 [GNG11])
- GNAI3 group -> KCNJ6
- Morphine sulfate (USP)/Morphine hydrochloride hydrate (JP19)/Morphine (BAN) -> OPRM1
- OPRM1 -> GNAI3 group
- GNAI3 group -> KCNJ3 group (KCNJ3, KCNJ6, KCNJ9, KCNJ5)
- GNAI3 group -| ADCY1 group (ADCY1, ADCY2, ADCY3, ADCY4, ADCY5, ADCY6, ADCY7, ADCY8, ADCY9); CACNA1A/105826139 [CACNA1B]
- ADCY1 group -> 3',5'-Cyclic AMP
- 3',5'-Cyclic AMP -> PRKACA/PRKACB
- GRK3 group (GRK3, GRK2, GRK5, GRK4, GRK6) -> OPRM1 (phosphorylation)
- OPRM1 -> GNAS/105820083 [GNAS]
- GNAI3 group -> ADCY1 group
- PRKACA/PRKACB -> GNAI3 group (phosphorylation)
- GNAS/105820083 [GNAS] -> ADCY1 group
- Dopamine -> DRD1
- DRD1 -> GNAS/105820083 [GNAS]
- ARRB1/ARRB2 --- OPRM1
- PRKCA/PRKCB/PRKCG -> ADCY1 group
- PRKCA/PRKCB/PRKCG -> GNAI3 group (phosphorylation)
- Adenosine -> ADORA1

Genes
- GRK3 (105810179): beta-adrenergic receptor kinase 2 [K00910; EC 2.7.11.15]
- GRK2 (105827405): beta-adrenergic receptor kinase 1 isoform X1 [K00910; EC 2.7.11.15]
- PRKCA (105820421): protein kinase C alpha type [K02677; EC 2.7.11.13]
- DRD1 (105824849): D(1A) dopamine receptor [K04144]
- OPRM1 (105812375): mu-type opioid receptor [K04215]
- ADORA1 (105819633): adenosine receptor A1 [K04265]
- CACNA1A (105807961): voltage-dependent P/Q-type calcium channel subunit alpha-1A isoform X1 [K04344]
- PRKACA (105807940): cAMP-dependent protein kinase catalytic subunit alpha isoform X1 [K04345; EC 2.7.11.11]
- PRKACB (105823839): cAMP-dependent protein kinase catalytic subunit beta isoform X1 [K04345; EC 2.7.11.11]
- ARRB1 (105811510): beta-arrestin-1 isoform X1 [K04439]
- ARRB2 (105822880): beta-arrestin-2 isoform X1 [K04439]
- GNAO1 (105820872): guanine nucleotide-binding protein G(o) subunit alpha isoform X1 [K04534]
- GNB1 (105820912): guanine nucleotide-binding protein G(I)/G(S)/G(T) subunit beta-1 [K04536]
- GNB2 (105806018): guanine nucleotide-binding protein G(I)/G(S)/G(T) subunit beta-2 [K04537]
- GNB4 (105806301): guanine nucleotide-binding protein subunit beta-4 [K04538]
- GNB5 (105821386): guanine nucleotide-binding protein subunit beta-5 [K04539]
- GNG3 (105827172): guanine nucleotide-binding protein G(I)/G(S)/G(O) subunit gamma-3 [K04540]
- GNG4 (105823098): guanine nucleotide-binding protein G(I)/G(S)/G(O) subunit gamma-4 [K04541]
- GNG5 (105819816): guanine nucleotide-binding protein G(I)/G(S)/G(O) subunit gamma-5 [K04542]
- 105812945: guanine nucleotide-binding protein G(I)/G(S)/G(O) subunit gamma-11 [K04546]
- GABBR2 (105805382): gamma-aminobutyric acid type B receptor subunit 2 [K04615]
- GABBR1 (105823039): gamma-aminobutyric acid type B receptor subunit 1 [K04615]
- GNAI3 (105813715): guanine nucleotide-binding protein G(k) subunit alpha [K04630]
- GNAI1 (105815218): guanine nucleotide-binding protein G(i) subunit alpha-1 isoform X1 [K04630]
- GNAI2 (105821123): guanine nucleotide-binding protein G(i) subunit alpha-2 isoform X1 [K04630]
- 105820083: neuroendocrine secretory protein 55-like [K04632]
- GNAS (105820084): guanine nucleotide-binding protein G(s) subunit alpha isoforms XLas isoform X1 [K04632]
- 105826139: voltage-dependent calcium channel N type alpha-1B [K04849]
- KCNJ3 (105807393): G protein-activated inward rectifier potassium channel 1 isoform X1 [K04997]
- KCNJ5 (105816285): G protein-activated inward rectifier potassium channel 4 [K04999]
- KCNJ6 (105806881): G protein-activated inward rectifier potassium channel 2 isoform X1 [K05000]
- KCNJ9 (105824474): G protein-activated inward rectifier potassium channel 3 [K05002]
- GABRA2 (105806682): gamma-aminobutyric acid receptor subunit alpha-2 [K05175]
- GABRA4 (105806700): gamma-aminobutyric acid receptor subunit alpha-4 [K05175]
- GABRA6 (105810760): gamma-aminobutyric acid receptor subunit alpha-6 [K05175]
- GABRA1 (105810761): gamma-aminobutyric acid receptor subunit alpha-1 [K05175]
- GABRA5 (105813334): gamma-aminobutyric acid receptor subunit alpha-5 [K05175]
- GABRA3 (105822891): gamma-aminobutyric acid receptor subunit alpha-3 isoform X1 [K05175]
- GABRB1 (105806702): gamma-aminobutyric acid receptor subunit beta-1 isoform X1 [K05181]
- GABRB2 (105810759): gamma-aminobutyric acid receptor subunit beta-2 [K05181]
- GABRB3 (105813331): gamma-aminobutyric acid receptor subunit beta-3 isoform X1 [K05181]
- GABRD (105820917): gamma-aminobutyric acid receptor subunit delta [K05184]
- GABRE (105822900): gamma-aminobutyric acid receptor subunit epsilon [K05185]
- GABRG1 (105806680): gamma-aminobutyric acid receptor subunit gamma-1 [K05186]
- GABRG3 (105813346): gamma-aminobutyric acid receptor subunit gamma-3 [K05186]
- GABRP (105814645): gamma-aminobutyric acid receptor subunit pi isoform X1 [K05189]
- GABRR1 (105805327): gamma-aminobutyric acid receptor subunit rho-1 isoform X1 [K05190]
- GABRR2 (105805354): gamma-aminobutyric acid receptor subunit rho-2 [K05190]
- GABRR3 (105817197): gamma-aminobutyric acid receptor subunit rho-3 [K05190]
- GABRQ (105822894): gamma-aminobutyric acid receptor subunit theta [K05192]
- GNB3 (105805044): guanine nucleotide-binding protein G(I)/G(S)/G(T) subunit beta-3 isoform X1 [K07825]
- GNG2 (105825893): guanine nucleotide-binding protein G(I)/G(S)/G(O) subunit gamma-2 [K07826]
- ADCY1 (105812499): adenylate cyclase type 1 [K08041; EC 4.6.1.1]
- ADCY2 (105821322): adenylate cyclase type 2 [K08042; EC 4.6.1.1]
- ADCY3 (105816960): adenylate cyclase type 3 [K08043; EC 4.6.1.1]
- ADCY4 (105812764): adenylate cyclase type 4 [K08044; EC 4.6.1.1]
- ADCY5 (105808688): adenylate cyclase type 5 [K08045; EC 4.6.1.1]
- ADCY6 (105818188): adenylate cyclase type 6 [K08046; EC 4.6.1.1]
- ADCY7 (105808848): adenylate cyclase type 7 [K08047; EC 4.6.1.1]
- ADCY8 (105813348): adenylate cyclase type 8 isoform X1 [K08048; EC 4.6.1.1]
- ADCY9 (105813177): adenylate cyclase type 9 isoform X1 [K08049; EC 4.6.1.1]
- GRK5 (105808707): G protein-coupled receptor kinase 5 [K08291; EC 2.7.11.16]
- GRK4 (105818890): G protein-coupled receptor kinase 4 [K08291; EC 2.7.11.16]
- GRK6 (105823509): G protein-coupled receptor kinase 6 isoform X1 [K08291; EC 2.7.11.16]
- PDE4A (105807813): cAMP-specific 3',5'-cyclic phosphodiesterase 4A isoform X1 [K13293; EC 3.1.4.53]
- 105817457: cAMP-specific 3',5'-cyclic phosphodiesterase 4D-like [K13293; EC 3.1.4.53]
- PDE4B (105817931): cAMP-specific 3',5'-cyclic phosphodiesterase 4B isoform X1 [K13293; EC 3.1.4.53]
- PDE4C (105818112): cAMP-specific 3',5'-cyclic phosphodiesterase 4C isoform X1 [K13293; EC 3.1.4.53]
- PDE3B (105818235): cGMP-inhibited 3',5'-cyclic phosphodiesterase B [K13296; EC 3.1.4.17]
- PDE11A (105815610): dual 3',5'-cyclic-AMP and -GMP phosphodiesterase 11A [K13298; EC 3.1.4.17, 3.1.4.35]
- PDE1C (105805809): calcium/calmodulin-dependent 3',5'-cyclic nucleotide phosphodiesterase 1C [K13755; EC 3.1.4.17]
- PDE1A (105815886): calcium/calmodulin-dependent 3',5'-cyclic nucleotide phosphodiesterase 1A [K13755; EC 3.1.4.17]
- PDE1B (105818336): calcium/calmodulin-dependent 3',5'-cyclic nucleotide phosphodiesterase 1B isoform X1 [K13755; EC 3.1.4.17]
- SLC32A1 (105816577): vesicular inhibitory amino acid transporter [K15015]
- PDE2A (105811499): cGMP-dependent 3',5'-cyclic phosphodiesterase [K18283; EC 3.1.4.17]
- PDE7A (105825410): high affinity cAMP-specific 3',5'-cyclic phosphodiesterase 7A isoform X1 [K18436; EC 3.1.4.53]
- PDE7B (105827171): cAMP-specific 3',5'-cyclic phosphodiesterase 7B isoform X1 [K18436; EC 3.1.4.53]
- PDE8B (105826535): high affinity cAMP-specific and IBMX-insensitive 3',5'-cyclic phosphodiesterase 8B isoform X1 [K18437; EC 3.1.4.53]
- 105827044: LOW QUALITY PROTEIN: high affinity cAMP-specific and IBMX-insensitive 3',5'-cyclic phosphodiesterase 8A-like [K18437; EC 3.1.4.53]
- PDE10A (105825936): cAMP and cAMP-inhibited cGMP 3',5'-cyclic phosphodiesterase 10A [K18438; EC 3.1.4.17, 3.1.4.35]
- PDE3A (105807564): cGMP-inhibited 3',5'-cyclic phosphodiesterase A [K19021; EC 3.1.4.17]
- PRKCB (105810946): protein kinase C beta type isoform X1 [K19662; EC 2.7.11.13]
- PRKCG (105809569): protein kinase C gamma type [K19663; EC 2.7.11.13]
